Glycine biosynthesis in Microbulbifer donghaiensis

Class: Amino-acid biosynthesis. Proteins placed by automatic annotation (unreviewed entries).

Sub-pathway: glycine from L-serine
Step 1 of 1: glycine hydroxymethyltransferase (EC 2.1.2.1). Genes: glyA (SAMN04487965_1528, A0A1M4ZFN4)
  (6R)-5,10-methylene-5,6,7,8-tetrahydrofolate + glycine + H2O = (6S)-5,6,7,8-tetrahydrofolate + L-serine [RHEA:15481]
